Organism: Solanum pennellii
Source: SpennelliiCyc enzyme list, placed on PMN pathways by enzyme name (computationally predicted pathway/genome database)

Reactions in order:
1. 2 raffinose => stachyose + sucrose (EC 2.4.1)
   enzyme: alpha-galactosidase, encoded by Sopen03g029830, Sopen04g003910, Sopen05g008640, Sopen06g015520
2. 2 stachyose => verbascose + raffinose (EC 2.4.1)
   enzyme: alpha-galactosidase, encoded by Sopen03g029830, Sopen04g003910, Sopen05g008640, Sopen06g015520
3. 2 verbascose => ajugose + stachyose (EC 2.4.1)
   enzyme: alpha-galactosidase, encoded by Sopen03g029830, Sopen04g003910, Sopen05g008640, Sopen06g015520

Genes (4): Sopen03g029830, Sopen04g003910, Sopen05g008640, Sopen06g015520

This is the pathway ajugose biosynthesis II (galactinol-independent)

Identifier: PWY-5343
Synonyms: verbascose biosynthesis II (galactinol-independent); ajugose biosynthesis II (via galactan:galactan galactosyltransferase)
Pathway class: Oligosaccharide Biosynthesis
Evidence in the reference record: computational

Summary (from the reference record of this pathway):
General Information: verbascose and ajugose are two members of the so-called 'raffinose series' of sucrosyl oligosaccharides (also known as raffinose family oligosaccharides, RFOs). Sucrosyl oligosaccharides represent a large portion of primary oligosaccharides in plants (defined as oligosaccharides synthesized by the action of a glycosyl transferase that mediates the transfer of a glycopyranosyl residue to either the glucopyranosyl or fructofuranosyl moiety of sucrose. They are differentiated from secondary oligosaccharides which are generated by the hydrolysis of higher oligosaccharides, polysaccharides or heterosides. For review, see ). Members of the raffinose series occur at least in traces in each plant family; it is one of the most widespread sucrosyl oligosaccharide series in flowering plants and might even be ubiquitous (see for review). This series comprises raffinose, stachyose, verbascose,ajugose (see also ajugose biosynthesis I (galactinol-dependent)) as well as several other compounds with a higher degree of polymerization (DP; the highest is a nonasaccharide; none of these higher-DP oligosaccharides in the series have not yet been named). The sugars of this series consist of α1,6-linked chains of D-galactose attached to the 6-glucosyl position of sucrose. They are synthesized in leaves, roots and tubers. Raffinose and stachyose are the two most commonly found oligosaccharides of this series (see stachyose biosynthesis). However, higher RFOs with DP are also found in certain species such as the frost-hardy Ajuga reptans, in which both short-chain and long-chain RFOs are present and have been speculated to act as antifreeze or antisalt agents [PMID 12232288, 12228647, 12223871, 10758476]. The biosynthesis of higher-DP RFOs appears to occurs via two routes: one is dependent on galactinol, and requires enzymes similar to that of the stachyose biosynthesis pathway, the other does not appear to require galactinol (this pathway). This latter route has been discovered recently [PMID 12232288, 12060258]. Enzymes of the pathway: A single enzyme has been described that can catalyze all the polymerization steps of this pathway. This enzyme, galactan:galactan galactosyltransferase, catalyzes the chain elongation of RFOs by transferring a terminal α-galactosyl residue from one RFO molecule to another instead of using galactinol as galactosyl donor [PMID 12060258, 15034167].
